Organism: Arabidopsis thaliana
Source: MapMan bin assignment (PLAZA 5.0)

Genes assigned to this bin (1):
- AT2G01440 (DEAD/DEAH box RNA helicase family protein)

MapMan bin: Cell cycle organisation > organellar DNA replication > genome stability maintenance > DNA translocase (RecG)
Identifier: 13.5.8.2
Parent bin: Cell cycle organisation > organellar DNA replication > genome stability maintenance
